Bostr.4825s0023 targets
Boechera stricta, PlantRegMap

Method: promoter scan with the factor's binding motif, no further support

Genes with the motif in their promoter (346):
Bostr.26833s0457, Bostr.13404s0021, Bostr.5022s0051, Bostr.27991s0153, Bostr.25993s0416, Bostr.25849s0011, Bostr.19424s0990, Bostr.20129s0520, Bostr.15697s0136, Bostr.7305s0006, Bostr.13158s0131, Bostr.7128s0410, Bostr.26833s0939, Bostr.7200s0074, Bostr.19424s0393, Bostr.18188s0001, Bostr.29223s0203, Bostr.3640s0128, Bostr.22157s0112, Bostr.30275s0286, Bostr.15697s0368, Bostr.3751s0033, Bostr.0568s0554, Bostr.10273s0154, Bostr.2128s0066,
Bostr.13129s0163, Bostr.5224s0009, Bostr.26833s0449, Bostr.2902s0165, Bostr.12659s0011, Bostr.10040s0262, Bostr.3640s0040, Bostr.3640s0108, Bostr.20129s0396, Bostr.13158s0349, Bostr.0697s0008, Bostr.18473s0191, Bostr.25219s0408, Bostr.0556s0158, Bostr.13129s0356, Bostr.15774s0210, Bostr.13671s0130, Bostr.18473s0297, Bostr.19424s0957, Bostr.1774s0038, Bostr.3751s0044, Bostr.7128s0342, Bostr.7128s0357, Bostr.18351s0427, Bostr.3279s0034,
Bostr.26675s0328, Bostr.10040s0095, Bostr.0597s0151, Bostr.25463s0429, Bostr.7903s0043, Bostr.15697s0040, Bostr.12474s0001, Bostr.26959s0210, Bostr.1040s0011, Bostr.20129s0427, Bostr.1460s0124, Bostr.19427s0050, Bostr.26959s0068, Bostr.25570s0017, Bostr.0556s0055, Bostr.9638s0108, Bostr.23794s0801, Bostr.30057s0021, Bostr.7867s1094, Bostr.20903s0089, Bostr.26527s0314, Bostr.0697s0042, Bostr.3279s0005, Bostr.8819s0026, Bostr.0556s0601,
Bostr.0556s0529, Bostr.25463s0001, Bostr.25463s0167, Bostr.19424s0991, Bostr.12659s0212, Bostr.26833s0645, Bostr.15697s0464, Bostr.19424s0395, Bostr.18351s0375, Bostr.2128s0108, Bostr.26833s0916, Bostr.2021s0037, Bostr.15697s0297, Bostr.10273s0252, Bostr.7128s0444, Bostr.25219s0551, Bostr.8819s0133, Bostr.26833s0033, Bostr.23997s0014, Bostr.19424s0160, Bostr.12302s0017, Bostr.26527s0308, Bostr.29223s0012, Bostr.18351s0043, Bostr.26833s0595,
Bostr.9345s0033, Bostr.13129s0410, Bostr.2983s0044, Bostr.13671s0178, Bostr.5022s0054, Bostr.26833s0128, Bostr.13129s0116, Bostr.22684s0001, Bostr.10273s0158, Bostr.7128s0670, Bostr.10199s0011, Bostr.14419s0039, Bostr.20129s0149, Bostr.26959s0321, Bostr.14511s0001, Bostr.10040s0289, Bostr.29223s0104, Bostr.0124s0113, Bostr.5763s0025, Bostr.29827s0036, Bostr.0697s0088, Bostr.3877s0029, Bostr.25375s0042, Bostr.0697s0136, Bostr.26675s0013,
Bostr.6864s0211, Bostr.7867s1389, Bostr.25219s0056, Bostr.29827s0200, Bostr.13129s0329, Bostr.25219s0468, Bostr.13158s0304, Bostr.6251s0102, Bostr.1460s0147, Bostr.5325s0030, Bostr.7867s0275, Bostr.23794s0177, Bostr.10273s0375, Bostr.6864s0018, Bostr.13158s0130, Bostr.20903s0038, Bostr.3279s0028, Bostr.7867s1345, Bostr.0556s0095, Bostr.1774s0003, Bostr.7867s0453, Bostr.21132s0007, Bostr.20903s0200, Bostr.13129s0016, Bostr.15697s0180,
Bostr.10273s0366, Bostr.19046s0084, Bostr.25375s0023, Bostr.13129s0044, Bostr.27895s0007, Bostr.18473s0190, Bostr.29827s0109, Bostr.3148s0069, Bostr.26675s0176, Bostr.29514s0066, Bostr.10273s0378, Bostr.7128s0551, Bostr.13404s0032, Bostr.19424s0074, Bostr.7128s0593, Bostr.23794s0732, Bostr.29827s0030, Bostr.3148s0166, Bostr.25993s0050, Bostr.25759s0001, Bostr.7867s0314, Bostr.28625s0079, Bostr.20129s0007, Bostr.7867s0104, Bostr.7867s0454,
Bostr.15774s0137, Bostr.25993s0129, Bostr.10273s0235, Bostr.15774s0187, Bostr.16335s0033, Bostr.10040s0202, Bostr.7867s0880, Bostr.24513s0166, Bostr.19424s0798, Bostr.1460s0177, Bostr.10040s0174, Bostr.25219s0486, Bostr.30275s0059, Bostr.15697s0334, Bostr.25463s0188, Bostr.2570s0124, Bostr.19424s1030, Bostr.7867s1568, Bostr.3053s0009, Bostr.7867s0971, Bostr.0556s0138, Bostr.19424s0795, Bostr.29246s0041, Bostr.26326s0113, Bostr.25219s0445,
Bostr.13404s0012, Bostr.20821s0001, Bostr.2983s0175, Bostr.2570s0153, Bostr.7867s1505, Bostr.10199s0075, Bostr.7128s0449, Bostr.13671s0252, Bostr.25219s0490, Bostr.3640s0078, Bostr.7867s1104, Bostr.25219s0487, Bostr.13158s0024, Bostr.25375s0029, Bostr.0568s0466, Bostr.0556s0514, Bostr.19424s1062, Bostr.19424s0303, Bostr.0597s0076, Bostr.20129s0010, Bostr.2983s0099, Bostr.10689s0052, Bostr.20903s0016, Bostr.2570s0160, Bostr.30275s0329,
Bostr.7867s0655, Bostr.2902s0265, Bostr.25993s0121, Bostr.0568s0025, Bostr.8819s0078, Bostr.3288s0135, Bostr.12659s0070, Bostr.12659s0329, Bostr.0556s0783, Bostr.4485s0014, Bostr.10273s0089, Bostr.24399s0052, Bostr.25463s0123, Bostr.6758s0019, Bostr.7903s0134, Bostr.5022s0066, Bostr.7128s0026, Bostr.7867s0103, Bostr.10199s0161, Bostr.0568s0557, Bostr.25993s0024, Bostr.20129s0143, Bostr.18473s0074, Bostr.22252s0308, Bostr.7200s0017,
Bostr.2902s0345, Bostr.23794s0178, Bostr.26833s0435, Bostr.2392s0023, Bostr.11568s0052, Bostr.29223s0001, Bostr.15374s0010, Bostr.26833s0782, Bostr.25219s0004, Bostr.18473s0183, Bostr.16464s0001, Bostr.8819s0189, Bostr.5763s0074, Bostr.25219s0370, Bostr.26833s0465, Bostr.20903s0048, Bostr.10040s0209, Bostr.13129s0489, Bostr.18473s0287, Bostr.3148s0272, Bostr.7128s0489, Bostr.0556s0592, Bostr.13671s0136, Bostr.25993s0415, Bostr.2983s0121,
Bostr.22157s0156, Bostr.1040s0054, Bostr.25219s0518, Bostr.27991s0044, Bostr.23794s0277, Bostr.0568s0553, Bostr.18473s0079, Bostr.0556s0515, Bostr.3877s0052, Bostr.0556s0569, Bostr.0556s0199, Bostr.30275s0104, Bostr.25219s0402, Bostr.0597s0125, Bostr.10689s0002, Bostr.0597s0055, Bostr.0556s0009, Bostr.27991s0065, Bostr.12659s0263, Bostr.15697s0441, Bostr.12659s0045, Bostr.12659s0223, Bostr.25375s0041, Bostr.2570s0089, Bostr.12645s0041,
Bostr.23794s0048, Bostr.26959s0168, Bostr.13671s0319, Bostr.26959s0245, Bostr.18606s0001, Bostr.7867s0441, Bostr.0556s0667, Bostr.1460s0180, Bostr.20903s0022, Bostr.7867s0240, Bostr.0556s0670, Bostr.9017s0028, Bostr.25542s0186, Bostr.24340s0011, Bostr.10273s0076, Bostr.20055s0067, Bostr.7200s0195, Bostr.12302s0011, Bostr.23794s0568, Bostr.0556s0512, Bostr.2021s0005, Bostr.6251s0141, Bostr.7128s0669, Bostr.30275s0364, Bostr.6251s0040,
Bostr.26675s0209, Bostr.13839s0001, Bostr.0124s0125, Bostr.6251s0068, Bostr.13129s0320, Bostr.2983s0005, Bostr.7128s0584, Bostr.0597s0022, Bostr.2021s0076, Bostr.10273s0011, Bostr.10064s0052, Bostr.19424s0419, Bostr.12837s0003, Bostr.11928s0001, Bostr.23794s0047, Bostr.3359s0016, Bostr.26833s0744, Bostr.26833s0915, Bostr.13671s0258, Bostr.20129s0289, Bostr.19424s0635
